MapMan bin: Vesicle trafficking > post-Golgi trafficking > target membrane fusion > membrane fusion complexes > Qc-type SNARE components > SYP7-group component
Species: Coffea canephora
Database: MapMan bin assignment (PLAZA 5.0)
Identifier: 22.3.5.1.4.3
Parent bin: Vesicle trafficking > post-Golgi trafficking > target membrane fusion > membrane fusion complexes > Qc-type SNARE components

Genes assigned to this bin (2):
- Cc06_g03780
- Cc01_g11360
